Organism: Amborella trichopoda
Source: MapMan bin assignment (PLAZA 5.0)

Genes assigned to this bin (2):
- ATR0796G092
- ATR0665G619

MapMan bin: RNA processing > organelle machinery > pre-mRNA splicing > plastidial RNA splicing > splicing factor (CFM3)
Identifier: 16.11.4.1.3
Parent bin: RNA processing > organelle machinery > pre-mRNA splicing > plastidial RNA splicing
